Pathway: Autophagy - other - Phalacrocorax carbo (great cormorant)
KEGG pathway pcao04136
Organism: Phalacrocorax carbo (great cormorant) (Eukaryotes > Animals > Birds > other Neoaves)
The steps and any description are KEGG's general ones. This genome's genes are matched to them by orthology.
Class: Cellular Processes > Transport and catabolism

Interactions and regulation (reference wiring, genes placed by orthology)
RPTOR binds MTOR.
MTOR binds MLST8.
The complex of RPTOR + MTOR + MLST8 inhibits the complex of ULK2 + ATG13 by phosphorylation.
The complex of RPTOR + MTOR + MLST8 activates IGBP1.
IGBP1 activates PPP2CB/PPP2CA.
PPP2CB/PPP2CA inhibits the complex of ULK2 + ATG13 by dephosphorylation.
ULK2 activates ATG13.
PIK3C3 activates 1-Phosphatidyl-D-myo-inositol by phosphorylation.
ATG16L1 binds ATG5.
The complex of ATG16L1 + ATG5 indirectly activates GABARAPL1/GABARAPL2.
The complex of ATG16L1 + ATG5 activates ATG3.
ATG3 activates GABARAPL1/GABARAPL2.
ATG4A/ATG4B/ATG4C activates GABARAPL1/GABARAPL2.
ATG4A/ATG4B/ATG4C inhibits the complex of GABARAPL1/GABARAPL2 + Phosphatidylethanolamine.
ATG7 activates GABARAPL1/GABARAPL2.

Genes
RPTOR (104043218): regulatory-associated protein of mTOR [K07204]
MTOR (104043159): serine/threonine-protein kinase mTOR [K07203; EC 2.7.11.1]
MLST8 (104042346): target of rapamycin complex subunit LST8 [K08266]
ULK2 (104051826): serine/threonine-protein kinase ULK2 [K08269; EC 2.7.11.1]
ATG13 (104042589): autophagy-related protein 13 [K08331]
IGBP1 (104045971): immunoglobulin-binding protein 1 [K17606]
PPP2CB (104040474): serine/threonine-protein phosphatase 2A catalytic subunit beta isoform-like [K04382; EC 3.1.3.16]
PPP2CA (104052448): serine/threonine-protein phosphatase 2A catalytic subunit alpha isoform [K04382; EC 3.1.3.16]
ATG9A (104050753): LOW QUALITY PROTEIN: autophagy-related protein 9A [K17907]
ATG2B (104043125): autophagy-related protein 2 homolog B [K17906]
WIPI2 (104045934): WD repeat domain phosphoinositide-interacting protein 2 [K17908]
WIPI1 (104052852): WD repeat domain phosphoinositide-interacting protein 1 [K17908]
BECN1 (104040303): beclin-1 [K08334]
PIK3C3 (104044619): phosphatidylinositol 3-kinase catalytic subunit type 3 [K00914; EC 2.7.1.137]
PIK3R4 (104049390): phosphoinositide 3-kinase regulatory subunit 4 [K08333; EC 2.7.11.1]
ATG5 (104044297): autophagy protein 5 [K08339]
ATG16L1 (104039789): autophagy-related protein 16-1 isoform X1 [K17890]
ATG7 (104047322): ubiquitin-like modifier-activating enzyme ATG7 [K08337]
ATG3 (104045080): ubiquitin-like-conjugating enzyme ATG3 [K08343]
GABARAPL1 (104049093): gamma-aminobutyric acid receptor-associated protein-like 1 [K08341]
GABARAPL2 (104053199): gamma-aminobutyric acid receptor-associated protein-like 2 [K08341]
ATG4A (104051451): cysteine protease ATG4A [K08342; EC 3.4.22.-]
ATG4B (104052555): cysteine protease ATG4B [K08342; EC 3.4.22.-]
ATG4C (104053722): cysteine protease ATG4C [K08342; EC 3.4.22.-]
